AGORA2 Raoultella ornithinolytica 10 5246: Fatty acid synthesis
Organism: Raoultella ornithinolytica 10 5246
119 reactions and 16 genes.

1. 2-methylpropionyl-ACPmalonyl-[acyl-carrier-protein] C-acyltransferase (decarboxylating), EC 2.3.1.41
   2-methylpropionyl-ACP,isobutyryl-ACP + H+ + Malonyl-[acyl-carrier protein] => 4-methyl-3-oxo-pentanoyl-ACP + acyl carrier protein + CO2  (cytosol)
   Genes: HMPREF9690_RS17330 and HMPREF9690_RS17310

2. 4-methyl-3-oxo-pentanoyl-ACPNADP+ oxidoreductase, EC 1.1.1.100
   4-methyl-3-oxo-pentanoyl-ACP + H+ + NADPH <=> 4-methyl-3-hydroxy-pentanoyl-ACP + NADP+  (cytosol)
   Genes: HMPREF9690_RS20025 or HMPREF9690_RS06375 or HMPREF9690_RS17320 or HMPREF9690_RS13440 or HMPREF9690_RS10640 or HMPREF9690_RS16190

3. acyl-[acyl-carrier-protein] synthetase  (n-C12:0), EC 6.2.1.20
   acyl carrier protein + ATP + laurate => AMP + Dodecanoyl-ACP (n-C12:0ACP) + Diphosphate  (cytosol)

4. 3-oxoacyl-[acyl-carrier-protein] synthase (n-C14:0), EC 2.3.1.41
   Dodecanoyl-ACP (n-C12:0ACP) + H+ + Malonyl-[acyl-carrier protein] => 3-Oxotetradecanoyl-[acyl-carrier protein] + acyl carrier protein + CO2  (cytosol)
   Genes: (HMPREF9690_RS17330 and HMPREF9690_RS17310) or HMPREF9690_RS09150

5. 3-oxoacyl-[acyl-carrier-protein] reductase (n-C14:0), EC 1.1.1.100
   3-Oxotetradecanoyl-[acyl-carrier protein] + H+ + NADPH <=> (R)-3-Hydroxytetradecanoyl-[acyl-carrier protein] + NADP+  (cytosol)
   Genes: HMPREF9690_RS20025 or HMPREF9690_RS06375 or HMPREF9690_RS17320 or HMPREF9690_RS13440 or HMPREF9690_RS10640 or HMPREF9690_RS16190

6. 3-methylbutanoyl-ACPmalonyl-[acyl-carrier-protein] C-acyltransferase (decarboxylating), EC 2.3.1.41
   3-methylbutanoyl-ACP,isovaleryl-ACP + H+ + Malonyl-[acyl-carrier protein] => 5-methyl-3-oxo-hexanoyl-ACP + acyl carrier protein + CO2  (cytosol)
   Genes: HMPREF9690_RS17330 and HMPREF9690_RS17310

7. 5-methyl-3-oxo-hexanoyl-ACPNADP+ oxidoreductase, EC 1.1.1.100
   5-methyl-3-oxo-hexanoyl-ACP + H+ + NADPH <=> 5-methyl-3-hydroxy-hexanoyl-ACP + NADP+  (cytosol)
   Genes: HMPREF9690_RS10640 or HMPREF9690_RS16190 or HMPREF9690_RS17320 or HMPREF9690_RS13440 or HMPREF9690_RS20025 or HMPREF9690_RS06375

8. 5-methyl-3-hydroxy-hexanoyl-ACP hydro-lyase, EC 4.2.1.59
   5-methyl-3-hydroxy-hexanoyl-ACP => 5-methyl-trans-hex-2-enoyl-ACP + H2O  (cytosol)

9. 5-methyl-trans-hex-2-enoyl-ACPNAD+ oxidoreductase (A-specific), EC 1.3.1.9
   5-methyl-trans-hex-2-enoyl-ACP + H+ + NADH => 5-methyl-hexanoyl-ACP + NAD+  (cytosol)
   Genes: HMPREF9690_RS16375

10. 5-methyl-hexanoyl-ACPmalonyl-[acyl-carrier-protein] C-acyltransferase (decarboxylating), EC 2.3.1.41
   5-methyl-hexanoyl-ACP + H+ + Malonyl-[acyl-carrier protein] => 7-methyl-3-oxo-octanoyl-ACP + acyl carrier protein + CO2  (cytosol)
   Genes: HMPREF9690_RS17330 and HMPREF9690_RS17310

11. 7-methyl-3-oxo-octanoyl-ACPNADP+ oxidoreductase, EC 1.1.1.100
   7-methyl-3-oxo-octanoyl-ACP + H+ + NADPH <=> 7-methyl-3-hydroxy-octanoyl-ACP + NADP+  (cytosol)
   Genes: HMPREF9690_RS10640 or HMPREF9690_RS16190 or HMPREF9690_RS17320 or HMPREF9690_RS13440 or HMPREF9690_RS20025 or HMPREF9690_RS06375

12. 7-methyl-3-hydroxy-octanoyl-ACP hydro-lyase, EC 4.2.1.59
   7-methyl-3-hydroxy-octanoyl-ACP => 7-methyl-trans-oct-2-enoyl-ACP + H2O  (cytosol)

13. 7-methyl-trans-oct-2-enoyl-ACPNAD+ oxidoreductase (A-specific), EC 1.3.1.9
   7-methyl-trans-oct-2-enoyl-ACP + H+ + NADH => 7-methyl-octanoyl-ACP + NAD+  (cytosol)
   Genes: HMPREF9690_RS16375

14. 7-methyl-octanoyl-ACPmalonyl-[acyl-carrier-protein] C-acyltransferase (decarboxylating), EC 2.3.1.41
   7-methyl-octanoyl-ACP + H+ + Malonyl-[acyl-carrier protein] => 9-methyl-3-oxo-decanoyl-ACP + acyl carrier protein + CO2  (cytosol)
   Genes: HMPREF9690_RS17330 and HMPREF9690_RS17310

15. 9-methyl-3-oxo-decanoyl-ACPNADP+ oxidoreductase, EC 1.1.1.100
   9-methyl-3-oxo-decanoyl-ACP + H+ + NADPH <=> 9-methyl-3-hydroxy-decanoyl-ACP + NADP+  (cytosol)
   Genes: HMPREF9690_RS13440 or HMPREF9690_RS17320 or HMPREF9690_RS16190 or HMPREF9690_RS10640 or HMPREF9690_RS06375 or HMPREF9690_RS20025

16. 9-methyl-3-hydroxy-decanoyl-ACP hydro-lyase, EC 4.2.1.59
   9-methyl-3-hydroxy-decanoyl-ACP => 9-methyl-trans-dec-2-enoyl-ACP + H2O  (cytosol)

17. 9-methyl-trans-dec-2-enoyl-ACPNAD+ oxidoreductase (A-specific), EC 1.3.1.9
   9-methyl-trans-dec-2-enoyl-ACP + H+ + NADH => 9-methyl-decanoyl-ACP + NAD+  (cytosol)
   Genes: HMPREF9690_RS16375

18. 9-methyl-decanoyl-ACPmalonyl-[acyl-carrier-protein] C-acyltransferase (decarboxylating), EC 2.3.1.41
   9-methyl-decanoyl-ACP + H+ + Malonyl-[acyl-carrier protein] => 11-methyl-3-oxo-dodecanoyl-ACP + acyl carrier protein + CO2  (cytosol)
   Genes: HMPREF9690_RS17330 and HMPREF9690_RS17310

19. 11-methyl-3-oxo-dodecanoyl-ACPNADP+ oxidoreductase, EC 1.1.1.100
   11-methyl-3-oxo-dodecanoyl-ACP + H+ + NADPH <=> 11-methyl-3-hydroxy-dodecanoyl-ACP + NADP+  (cytosol)
   Genes: HMPREF9690_RS13440 or HMPREF9690_RS17320 or HMPREF9690_RS16190 or HMPREF9690_RS10640 or HMPREF9690_RS06375 or HMPREF9690_RS20025

20. 11-methyl-3-hydroxy-dodecanoyl-ACP hydro-lyase, EC 4.2.1.59
   11-methyl-3-hydroxy-dodecanoyl-ACP => 11-methyl-trans-dodec-2-enoyl-ACP + H2O  (cytosol)

21. 11-methyl-trans-dodec-2-enoyl-ACPNAD+ oxidoreductase (A-specific), EC 1.3.1.9
   11-methyl-trans-dodec-2-enoyl-ACP + H+ + NADH => 11-methyl-dodecanoyl-ACP + NAD+  (cytosol)
   Genes: HMPREF9690_RS16375

22. 11-methyl-dodecanoyl-ACPmalonyl-[acyl-carrier-protein] C-acyltransferase (decarboxylating), EC 2.3.1.41
   11-methyl-dodecanoyl-ACP + H+ + Malonyl-[acyl-carrier protein] => 13-methyl-3-oxo-tetra-decanoyl-ACP + acyl carrier protein + CO2  (cytosol)
   Genes: HMPREF9690_RS17310 and HMPREF9690_RS17330

23. 13-methyl-3-oxo-tetra-decanoyl-ACPNADP+ oxidoreductase, EC 1.1.1.100
   13-methyl-3-oxo-tetra-decanoyl-ACP + H+ + NADPH <=> 13-methyl-3-hydroxy-tetra-decanoyl-ACP + NADP+  (cytosol)
   Genes: HMPREF9690_RS06375 or HMPREF9690_RS20025 or HMPREF9690_RS16190 or HMPREF9690_RS10640 or HMPREF9690_RS13440 or HMPREF9690_RS17320

24. 13-methyl-3-hydroxy-tetra-decanoyl-ACP hydro-lyase, EC 4.2.1.59
   13-methyl-3-hydroxy-tetra-decanoyl-ACP => 13-methyl-trans-tetra-dec-2-enoyl-ACP + H2O  (cytosol)

25. 13-methyl-trans-tetra-dec-2-enoyl-ACPNAD+ oxidoreductase (A-specific), EC 1.3.1.9
   13-methyl-trans-tetra-dec-2-enoyl-ACP + H+ + NADH => 13-methyl-tetra-decanoyl-ACP + NAD+  (cytosol)
   Genes: HMPREF9690_RS16375

26. 13-methyl-tetra-decanoyl-ACPmalonyl-[acyl-carrier-protein] C-acyltransferase (decarboxylating), EC 2.3.1.41
   13-methyl-tetra-decanoyl-ACP + H+ + Malonyl-[acyl-carrier protein] => 15-methyl-3-oxo-hexa-decanoyl-ACP + acyl carrier protein + CO2  (cytosol)
   Genes: HMPREF9690_RS17330 and HMPREF9690_RS17310

27. 15-methyl-3-oxo-hexa-decanoyl-ACPNADP+ oxidoreductase, EC 1.1.1.100
   15-methyl-3-oxo-hexa-decanoyl-ACP + H+ + NADPH <=> 15-methyl-3-hydroxy-hexa-decanoyl-ACP + NADP+  (cytosol)
   Genes: HMPREF9690_RS06375 or HMPREF9690_RS20025 or HMPREF9690_RS16190 or HMPREF9690_RS10640 or HMPREF9690_RS13440 or HMPREF9690_RS17320

28. 15-methyl-3-hydroxy-hexa-decanoyl-ACP hydro-lyase, EC 4.2.1.59
   15-methyl-3-hydroxy-hexa-decanoyl-ACP => 15-methyl-trans-hexa-dec-2-enoyl-ACP + H2O  (cytosol)

29. 15-methyl-trans-hexa-dec-2-enoyl-ACPNAD+ oxidoreductase (A-specific), EC 1.3.1.9
   15-methyl-trans-hexa-dec-2-enoyl-ACP + H+ + NADH => 15-methyl-hexa-decanoyl-ACP + NAD+  (cytosol)
   Genes: HMPREF9690_RS16375

30. 4-methyl-3-oxo-hexanoyl-ACPmalonyl-[acyl-carrier-protein] C-acyltransferase (decarboxylating), EC 2.3.1.41
   2-methylbutanoyl-ACP,2-methylbutyryl-ACP + H+ + Malonyl-[acyl-carrier protein] => 4-methyl-3-oxo-hexanoyl-ACP + acyl carrier protein + CO2  (cytosol)
   Genes: HMPREF9690_RS17330 and HMPREF9690_RS17310

31. 4-methyl-3-oxo-hexanoyl-ACPNADP+ oxidoreductase, EC 1.1.1.100
   4-methyl-3-oxo-hexanoyl-ACP + H+ + NADPH <=> 4-methyl-3-hydroxy-hexanoyl-ACP + NADP+  (cytosol)
   Genes: HMPREF9690_RS06375 or HMPREF9690_RS20025 or HMPREF9690_RS16190 or HMPREF9690_RS10640 or HMPREF9690_RS13440 or HMPREF9690_RS17320

32. 4-methyl-3-hydroxy-hexanoyl-ACP hydro-lyase, EC 4.2.1.59
   4-methyl-3-hydroxy-hexanoyl-ACP => 4-methyl-trans-hex-2-enoyl-ACP + H2O  (cytosol)

33. 4-methyl-trans-hex-2-enoyl-ACPNAD+ oxidoreductase (A-specific), EC 1.3.1.9
   4-methyl-trans-hex-2-enoyl-ACP + H+ + NADH => 4-methyl-hexanoyl-ACP + NAD+  (cytosol)
   Genes: HMPREF9690_RS16375

34. 4-methyl-hexanoyl-ACPmalonyl-[acyl-carrier-protein] C-acyltransferase (decarboxylating), EC 2.3.1.41
   4-methyl-hexanoyl-ACP + H+ + Malonyl-[acyl-carrier protein] => 6-methyl-3-oxo-octanoyl-ACP + acyl carrier protein + CO2  (cytosol)
   Genes: HMPREF9690_RS17310 and HMPREF9690_RS17330

35. 6-methyl-3-oxo-octanoyl-ACPNADP+ oxidoreductase, EC 1.1.1.100
   6-methyl-3-oxo-octanoyl-ACP + H+ + NADPH <=> 6-methyl-3-hydroxy-octanoyl-ACP + NADP+  (cytosol)
   Genes: HMPREF9690_RS10640 or HMPREF9690_RS16190 or HMPREF9690_RS17320 or HMPREF9690_RS13440 or HMPREF9690_RS20025 or HMPREF9690_RS06375

36. 6-methyl-3-hydroxy-octanoyl-ACP hydro-lyase, EC 4.2.1.59
   6-methyl-3-hydroxy-octanoyl-ACP => 6-methyl-trans-oct-2-enoyl-ACP + H2O  (cytosol)

37. 6-methyl-trans-oct-2-enoyl-ACPNAD+ oxidoreductase (A-specific), EC 1.3.1.9
   6-methyl-trans-oct-2-enoyl-ACP + H+ + NADH => 6-methyl-octanoyl-ACP + NAD+  (cytosol)
   Genes: HMPREF9690_RS16375

38. 6-methyl-octanoyl-ACPmalonyl-[acyl-carrier-protein] C-acyltransferase (decarboxylating), EC 2.3.1.41
   6-methyl-octanoyl-ACP + H+ + Malonyl-[acyl-carrier protein] => 8-methyl-3-oxo-decanoyl-ACP + acyl carrier protein + CO2  (cytosol)
   Genes: HMPREF9690_RS17310 and HMPREF9690_RS17330

39. 8-methyl-3-oxo-decanoyl-ACPNADP+ oxidoreductase, EC 1.1.1.100
   8-methyl-3-oxo-decanoyl-ACP + H+ + NADPH <=> 8-methyl-3-hydroxy-decanoyl-ACP + NADP+  (cytosol)
   Genes: HMPREF9690_RS17320 or HMPREF9690_RS13440 or HMPREF9690_RS10640 or HMPREF9690_RS16190 or HMPREF9690_RS20025 or HMPREF9690_RS06375

40. 8-methyl-3-hydroxy-decanoyl-ACP hydro-lyase, EC 4.2.1.59
   8-methyl-3-hydroxy-decanoyl-ACP => 8-methyl-trans-dec-2-enoyl-ACP + H2O  (cytosol)

41. 8-methyl-trans-dec-2-enoyl-ACPNAD+ oxidoreductase (A-specific), EC 1.3.1.9
   8-methyl-trans-dec-2-enoyl-ACP + H+ + NADH => 8-methyl-decanoyl-ACP + NAD+  (cytosol)
   Genes: HMPREF9690_RS16375

42. 8-methyl-decanoyl-ACPmalonyl-[acyl-carrier-protein] C-acyltransferase (decarboxylating), EC 2.3.1.41
   8-methyl-decanoyl-ACP + H+ + Malonyl-[acyl-carrier protein] => 10-methyl-3-oxo-dodecanoyl-ACP + acyl carrier protein + CO2  (cytosol)
   Genes: HMPREF9690_RS17330 and HMPREF9690_RS17310

43. 10-methyl-3-oxo-dodecanoyl-ACPNADP+ oxidoreductase, EC 1.1.1.100
   10-methyl-3-oxo-dodecanoyl-ACP + H+ + NADPH <=> 10-methyl-3-hydroxy-dodecanoyl-ACP + NADP+  (cytosol)
   Genes: HMPREF9690_RS17320 or HMPREF9690_RS13440 or HMPREF9690_RS10640 or HMPREF9690_RS16190 or HMPREF9690_RS20025 or HMPREF9690_RS06375

44. 10-methyl-3-hydroxy-dodecanoyl-ACP hydro-lyase, EC 4.2.1.59
   10-methyl-3-hydroxy-dodecanoyl-ACP => 10-methyl-trans-dodec-2-enoyl-ACP + H2O  (cytosol)

45. 10-methyl-trans-dodec-2-enoyl-ACPNAD+ oxidoreductase (A-specific), EC 1.3.1.9
   10-methyl-trans-dodec-2-enoyl-ACP + H+ + NADH => 10-methyl-dodecanoyl-ACP + NAD+  (cytosol)
   Genes: HMPREF9690_RS16375

46. 10-methyl-dodecanoyl-ACPmalonyl-[acyl-carrier-protein] C-acyltransferase (decarboxylating), EC 2.3.1.41
   10-methyl-dodecanoyl-ACP + H+ + Malonyl-[acyl-carrier protein] => 12-methyl-3-oxo-tetra-decanoyl-ACP + acyl carrier protein + CO2  (cytosol)
   Genes: HMPREF9690_RS17310 and HMPREF9690_RS17330

47. 12-methyl-3-oxo-tetra-decanoyl-ACPNADP+ oxidoreductase, EC 1.1.1.100
   12-methyl-3-oxo-tetra-decanoyl-ACP + H+ + NADPH <=> 12-methyl-3-hydroxy-tetra-decanoyl-ACP + NADP+  (cytosol)
   Genes: HMPREF9690_RS17320 or HMPREF9690_RS13440 or HMPREF9690_RS10640 or HMPREF9690_RS16190 or HMPREF9690_RS20025 or HMPREF9690_RS06375

48. 12-methyl-3-hydroxy-tetra-decanoyl-ACP hydro-lyase, EC 4.2.1.59
   12-methyl-3-hydroxy-tetra-decanoyl-ACP => 12-methyl-trans-tetra-dec-2-enoyl-ACP + H2O  (cytosol)

49. 12-methyl-trans-tetra-dec-2-enoyl-ACPNAD+ oxidoreductase (A-specific), EC 1.3.1.9
   12-methyl-trans-tetra-dec-2-enoyl-ACP + H+ + NADH => 12-methyl-tetra-decanoyl-ACP + NAD+  (cytosol)
   Genes: HMPREF9690_RS16375

50. 12-methyl-tetra-decanoyl-ACPmalonyl-[acyl-carrier-protein] C-acyltransferase (decarboxylating), EC 2.3.1.41
   12-methyl-tetra-decanoyl-ACP + H+ + Malonyl-[acyl-carrier protein] => 14-methyl-3-oxo-hexa-decanoyl-ACP + acyl carrier protein + CO2  (cytosol)
   Genes: HMPREF9690_RS17310 and HMPREF9690_RS17330

51. 14-methyl-3-oxo-hexa-decanoyl-ACPNADP+ oxidoreductase, EC 1.1.1.100
   14-methyl-3-oxo-hexa-decanoyl-ACP + H+ + NADPH <=> 14-methyl-3-hydroxy-hexa-decanoyl-ACP + NADP+  (cytosol)
   Genes: HMPREF9690_RS06375 or HMPREF9690_RS20025 or HMPREF9690_RS16190 or HMPREF9690_RS10640 or HMPREF9690_RS13440 or HMPREF9690_RS17320

52. 14-methyl-3-hydroxy-hexa-decanoyl-ACP hydro-lyase, EC 4.2.1.59
   14-methyl-3-hydroxy-hexa-decanoyl-ACP => 14-methyl-trans-hexa-dec-2-enoyl-ACP + H2O  (cytosol)

53. 14-methyl-trans-hexa-dec-2-enoyl-ACPNAD+ oxidoreductase (A-specific), EC 1.3.1.9
   14-methyl-trans-hexa-dec-2-enoyl-ACP + H+ + NADH => 14-methyl-hexa-decanoyl-ACP + NAD+  (cytosol)
   Genes: HMPREF9690_RS16375

54. enoyl-[acyl-carrier-protein] reductase (NADH) (n-C10:0), EC 1.3.1.9
   H+ + NADH + trans-Dec-2-enoyl-[acyl-carrier protein] => Decanoyl-ACP (n-C10:0ACP) + NAD+  (cytosol)
   Genes: HMPREF9690_RS16375

55. 3-oxoacyl-[acyl-carrier-protein] synthase (n-C12:0), EC 2.3.1.41
   Decanoyl-ACP (n-C10:0ACP) + H+ + Malonyl-[acyl-carrier protein] => 3-Oxododecanoyl-[acyl-carrier protein] + acyl carrier protein + CO2  (cytosol)
   Genes: (HMPREF9690_RS17330 and HMPREF9690_RS17310) or HMPREF9690_RS09150

56. 3-oxoacyl-[acyl-carrier-protein] reductase (n-C12:0), EC 1.1.1.100
   3-Oxododecanoyl-[acyl-carrier protein] + H+ + NADPH <=> (R)-3-Hydroxydodecanoyl-[acyl-carrier protein] + NADP+  (cytosol)
   Genes: HMPREF9690_RS10640 or HMPREF9690_RS16190 or HMPREF9690_RS17320 or HMPREF9690_RS13440 or HMPREF9690_RS20025 or HMPREF9690_RS06375

57. 10-methyl-trans-undec-2-enoyl-ACPNAD+ oxidoreductase (A-specific), EC 1.3.1.9
   10-methyl-trans-undec-2-enoyl-ACP + H+ + NADH => 10-methyl-undecanoyl-ACP + NAD+  (cytosol)
   Genes: HMPREF9690_RS16375

58. 10-methyl-undecanoyl-ACPmalonyl-[acyl-carrier-protein] C-acyltransferase (decarboxylating), EC 2.3.1.41
   10-methyl-undecanoyl-ACP + H+ + Malonyl-[acyl-carrier protein] => 12-methyl-3-oxo-tridecanoyl-ACP + acyl carrier protein + CO2  (cytosol)
   Genes: HMPREF9690_RS17330 and HMPREF9690_RS17310

59. 12-methyl-3-oxo-tridecanoyl-ACPNADP+ oxidoreductase, EC 1.1.1.100
   12-methyl-3-oxo-tridecanoyl-ACP + H+ + NADPH <=> 12-methyl-3-hydroxy-tridecanoyl-ACP + NADP+  (cytosol)
   Genes: HMPREF9690_RS17320 or HMPREF9690_RS13440 or HMPREF9690_RS10640 or HMPREF9690_RS16190 or HMPREF9690_RS20025 or HMPREF9690_RS06375

60. enoyl-[acyl-carrier-protein] reductase (NADH) (n-C12:0), EC 1.3.1.9
   H+ + NADH + trans-Dodec-2-enoyl-[acyl-carrier protein] => Dodecanoyl-ACP (n-C12:0ACP) + NAD+  (cytosol)
   Genes: HMPREF9690_RS16375

61. 12-methyl-trans-tridec-2-enoyl-ACPNAD+ oxidoreductase (A-specific), EC 1.3.1.9
   12-methyl-trans-tridec-2-enoyl-ACP + H+ + NADH => 12-methyl-tridecanoyl-ACP + NAD+  (cytosol)
   Genes: HMPREF9690_RS16375

62. 12-methyl-tridecanoyl-ACPmalonyl-[acyl-carrier-protein] C-acyltransferase (decarboxylating), EC 2.3.1.41
   12-methyl-tridecanoyl-ACP + H+ + Malonyl-[acyl-carrier protein] => 14-methyl-3-oxo-pentadecanoyl-ACP + acyl carrier protein + CO2  (cytosol)
   Genes: HMPREF9690_RS17330 and HMPREF9690_RS17310

63. 14-methyl-3-oxo-pentadecanoyl-ACPNADP+ oxidoreductase, EC 1.1.1.100
   14-methyl-3-oxo-pentadecanoyl-ACP + H+ + NADPH <=> 14-methyl-3-hydroxy-pentadecanoyl-ACP + NADP+  (cytosol)
   Genes: HMPREF9690_RS16190 or HMPREF9690_RS10640 or HMPREF9690_RS13440 or HMPREF9690_RS17320 or HMPREF9690_RS06375 or HMPREF9690_RS20025

64. enoyl-[acyl-carrier-protein] reductase (NADH) (n-C14:0), EC 1.3.1.9
   H+ + NADH + trans-Tetradec-2-enoyl-[acyl-carrier protein] => Myristoyl-ACP (n-C14:0ACP) + NAD+  (cytosol)
   Genes: HMPREF9690_RS16375

65. 3-oxoacyl-[acyl-carrier-protein] synthase (n-C16:0), EC 2.3.1.41
   H+ + Malonyl-[acyl-carrier protein] + Myristoyl-ACP (n-C14:0ACP) => 3-Oxohexadecanoyl-[acyl-carrier protein] + acyl carrier protein + CO2  (cytosol)
   Genes: (HMPREF9690_RS17310 and HMPREF9690_RS17330) or HMPREF9690_RS09150

66. 3-oxoacyl-[acyl-carrier-protein] reductase (n-C16:0), EC 1.1.1.100
   3-Oxohexadecanoyl-[acyl-carrier protein] + H+ + NADPH <=> R-3-hydroxypalmitoyl-[acyl-carrier protein] + NADP+  (cytosol)
   Genes: HMPREF9690_RS06375 or HMPREF9690_RS20025 or HMPREF9690_RS13440 or HMPREF9690_RS17320 or HMPREF9690_RS16190 or HMPREF9690_RS10640

67. 14-methyl-trans-pentadec-2-enoyl-ACPNAD+ oxidoreductase (A-specific), EC 1.3.1.9
   14-methyl-trans-pentadec-2-enoyl-ACP + H+ + NADH => 14-methyl-pentadecanoyl-ACP + NAD+  (cytosol)
   Genes: HMPREF9690_RS16375

68. enoyl-[acyl-carrier-protein] reductase (NADH) (n-C16:0), EC 1.3.1.9
   H+ + NADH + trans-Hexadec-2-enoyl-[acyl-carrier protein] => NAD+ + Palmitoyl-ACP (n-C16:0ACP)  (cytosol)
   Genes: HMPREF9690_RS16375

69. 3-oxoacyl-[acyl-carrier-protein] synthase (n-C18:0), EC 2.3.1.41
   H+ + Malonyl-[acyl-carrier protein] + Palmitoyl-ACP (n-C16:0ACP) => 3-Oxooctadecanoyl-[acyl-carrier protein] + acyl carrier protein + CO2  (cytosol)
   Genes: HMPREF9690_RS17330 and HMPREF9690_RS17310

70. 3-oxoacyl-[acyl-carrier-protein] reductase (n-C18:0), EC 1.1.1.100
   3-Oxooctadecanoyl-[acyl-carrier protein] + H+ + NADPH <=> (R)-3-Hydroxyoctadecanoyl-[acyl-carrier protein] + NADP+  (cytosol)
   Genes: HMPREF9690_RS20025 or HMPREF9690_RS06375 or HMPREF9690_RS10640 or HMPREF9690_RS16190 or HMPREF9690_RS17320 or HMPREF9690_RS13440

71. enoyl-[acyl-carrier-protein] reductase (NADH) (n-C18:0), EC 1.3.1.9
   H+ + NADH + trans-octadec-2-enoyl-[acyl-carrier protein] => NAD+ + Octadecanoyl-ACP (n-C18:0ACP)  (cytosol)
   Genes: HMPREF9690_RS16375

72. enoyl-[acyl-carrier-protein] reductase (NADH) (n-C4:0), EC 1.3.1.9
   But-2-enoyl-[acyl-carrier protein] + H+ + NADH => Butyryl-ACP (n-C4:0ACP) + NAD+  (cytosol)
   Genes: HMPREF9690_RS16375

73. 3-oxoacyl-[acyl-carrier-protein] synthase (n-C6:0), EC 2.3.1.41
   Butyryl-ACP (n-C4:0ACP) + H+ + Malonyl-[acyl-carrier protein] => 3-Oxohexanoyl-[acyl-carrier protein] + acyl carrier protein + CO2  (cytosol)
   Genes: (HMPREF9690_RS17330 and HMPREF9690_RS17310) or HMPREF9690_RS09150

74. 3-oxoacyl-[acyl-carrier-protein] reductase (n-C6:0), EC 1.1.1.100
   3-Oxohexanoyl-[acyl-carrier protein] + H+ + NADPH <=> (R)-3-Hydroxyhexanoyl-[acyl-carrier protein] + NADP+  (cytosol)
   Genes: HMPREF9690_RS20025 or HMPREF9690_RS06375 or HMPREF9690_RS10640 or HMPREF9690_RS16190 or HMPREF9690_RS17320 or HMPREF9690_RS13440

75. 4-methyl-trans-pent-2-enoyl-ACPNAD+ oxidoreductase (A-specific), EC 1.3.1.9
   4-methyl-trans-pent-2-enoyl-ACP + H+ + NADH => 4-methyl-pentanoyl-ACP + NAD+  (cytosol)
   Genes: HMPREF9690_RS16375

76. 4-methyl-pentanoyl-ACPmalonyl-[acyl-carrier-protein] C-acyltransferase (decarboxylating), EC 2.3.1.41
   4-methyl-pentanoyl-ACP + H+ + Malonyl-[acyl-carrier protein] => 6-methyl-3-oxo-heptanoyl-ACP + acyl carrier protein + CO2  (cytosol)
   Genes: HMPREF9690_RS17310 and HMPREF9690_RS17330

77. 6-methyl-3-oxo-heptanoyl-ACPNADP+ oxidoreductase, EC 1.1.1.100
   6-methyl-3-oxo-heptanoyl-ACP + H+ + NADPH <=> 6-methyl-3-hydroxy-heptanoyl-ACP + NADP+  (cytosol)
   Genes: HMPREF9690_RS13440 or HMPREF9690_RS17320 or HMPREF9690_RS16190 or HMPREF9690_RS10640 or HMPREF9690_RS06375 or HMPREF9690_RS20025

78. enoyl-[acyl-carrier-protein] reductase (NADH) (n-C6:0), EC 1.3.1.9
   H+ + NADH + trans-Hex-2-enoyl-[acyl-carrier protein] => Hexanoyl-ACP (n-C6:0ACP) + NAD+  (cytosol)
   Genes: HMPREF9690_RS16375

79. 3-oxoacyl-[acyl-carrier-protein] synthase (n-C8:0), EC 2.3.1.41
   H+ + Hexanoyl-ACP (n-C6:0ACP) + Malonyl-[acyl-carrier protein] => 3-Oxooctanoyl-[acyl-carrier protein] + acyl carrier protein + CO2  (cytosol)
   Genes: (HMPREF9690_RS17310 and HMPREF9690_RS17330) or HMPREF9690_RS09150

80. 3-oxoacyl-[acyl-carrier-protein] reductase (n-C8:0), EC 1.1.1.100
   3-Oxooctanoyl-[acyl-carrier protein] + H+ + NADPH <=> (R)-3-Hydroxyoctanoyl-[acyl-carrier protein] + NADP+  (cytosol)
   Genes: HMPREF9690_RS13440 or HMPREF9690_RS17320 or HMPREF9690_RS16190 or HMPREF9690_RS10640 or HMPREF9690_RS06375 or HMPREF9690_RS20025

81. 6-methyl-trans-hept-2-enoyl-ACPNAD+ oxidoreductase (A-specific), EC 1.3.1.9
   6-methyl-trans-hept-2-enoyl-ACP + H+ + NADH => 6-methyl-heptanoyl-ACP + NAD+  (cytosol)
   Genes: HMPREF9690_RS16375

82. 6-methyl-heptanoyl-ACPmalonyl-[acyl-carrier-protein] C-acyltransferase (decarboxylating), EC 2.3.1.41
   6-methyl-heptanoyl-ACP + H+ + Malonyl-[acyl-carrier protein] => 8-methyl-3-oxo-nonanoyl-ACP + acyl carrier protein + CO2  (cytosol)
   Genes: HMPREF9690_RS17330 and HMPREF9690_RS17310

83. 8-methyl-3-oxo-nonanoyl-ACPNADP+ oxidoreductase, EC 1.1.1.100
   8-methyl-3-oxo-nonanoyl-ACP + H+ + NADPH <=> 8-methyl-3-hydroxy-nonanoyl-ACP + NADP+  (cytosol)
   Genes: HMPREF9690_RS06375 or HMPREF9690_RS20025 or HMPREF9690_RS13440 or HMPREF9690_RS17320 or HMPREF9690_RS16190 or HMPREF9690_RS10640

84. enoyl-[acyl-carrier-protein] reductase (NADH) (n-C8:0), EC 1.3.1.9
   H+ + NADH + trans-Oct-2-enoyl-[acyl-carrier protein] => NAD+ + Octanoyl-ACP (n-C8:0ACP)  (cytosol)
   Genes: HMPREF9690_RS16375

85. 3-oxoacyl-[acyl-carrier-protein] synthase (n-C10:0), EC 2.3.1.41
   H+ + Malonyl-[acyl-carrier protein] + Octanoyl-ACP (n-C8:0ACP) => 3-Oxodecanoyl-[acyl-carrier protein] + acyl carrier protein + CO2  (cytosol)
   Genes: (HMPREF9690_RS17330 and HMPREF9690_RS17310) or HMPREF9690_RS09150

86. 3-oxoacyl-[acyl-carrier-protein] reductase (n-C10:0), EC 1.1.1.100
   3-Oxodecanoyl-[acyl-carrier protein] + H+ + NADPH <=> (R)-3-Hydroxydecanoyl-[acyl-carrier protein] + NADP+  (cytosol)
   Genes: HMPREF9690_RS13440 or HMPREF9690_RS17320 or HMPREF9690_RS16190 or HMPREF9690_RS10640 or HMPREF9690_RS06375 or HMPREF9690_RS20025

87. 8-methyl-trans-non-2-enoyl-ACPNAD+ oxidoreductase (A-specific), EC 1.3.1.9
   8-methyl-trans-non-2-enoyl-ACP + H+ + NADH => 8-methyl-nonanoyl-ACP + NAD+  (cytosol)
   Genes: HMPREF9690_RS16375

88. 8-methyl-nonanoyl-ACPmalonyl-[acyl-carrier-protein] C-acyltransferase (decarboxylating), EC 2.3.1.41
   8-methyl-nonanoyl-ACP + H+ + Malonyl-[acyl-carrier protein] => 10-methyl-3-oxo-undecanoyl-ACP + acyl carrier protein + CO2  (cytosol)
   Genes: HMPREF9690_RS17310 and HMPREF9690_RS17330

89. 10-methyl-3-oxo-undecanoyl-ACPNADP+ oxidoreductase, EC 1.1.1.100
   10-methyl-3-oxo-undecanoyl-ACP + H+ + NADPH <=> 10-methyl-3-hydroxy-undecanoyl-ACP + NADP+  (cytosol)
   Genes: HMPREF9690_RS10640 or HMPREF9690_RS16190 or HMPREF9690_RS17320 or HMPREF9690_RS13440 or HMPREF9690_RS20025 or HMPREF9690_RS06375

90. 3-hydroxyacyl-CoA dehydratase (3-hydroxyisobutyryl-CoA), EC 4.2.1.17
   2-Methylprop-2-enoyl-CoA + H2O => (S)-3-Hydroxyisobutyryl-CoA  (cytosol)
   Genes: HMPREF9690_RS27690 or HMPREF9690_RS09105 or HMPREF9690_RS01110

91. 2-Methylprop-2-enoyl-CoA (2-Methylbut-2-enoyl-CoA), EC 4.2.1.17
   2-methylcrotonoyl-CoA(4-) + H2O <=> (2S,3S)-3-hydroxy-2-methylbutanoyl-CoA(4-)  (cytosol)
   Genes: HMPREF9690_RS01110 or HMPREF9690_RS09105 or HMPREF9690_RS27690

92. 3-hydroxyacyl-CoA dehydrogenase (2-Methylacetoacetyl-CoA), EC 1.1.1.35
   (2S,3S)-3-hydroxy-2-methylbutanoyl-CoA(4-) + NAD+ <=> 2-methylacetoacetyl-CoA(4-) + H+ + NADH  (cytosol)
   Genes: (HMPREF9690_RS27690 or HMPREF9690_RS09105 or HMPREF9690_RS01110 or HMPREF9690_RS13190) and unknown gene

93. Fatty-Acid- Coenzyme A Ligase (Tetradecanoate), EC 6.2.1.3
   ATP + CoA + tetradecanoate (n-C14:0) => AMP + Diphosphate + Tetradecanoyl-CoA (n-C14:0CoA)  (cytosol)
   Genes: HMPREF9690_RS00235 or HMPREF9690_RS11795

94. C160 Fatty Acid Activation, EC 6.2.1.3
   ATP + CoA + Hexadecanoate (n-C16:0) => AMP + Palmitoyl-CoA (n-C16:0CoA) + Diphosphate  (cytosol)
   Genes: HMPREF9690_RS11795 or HMPREF9690_RS00235

95. Fatty-Acid- Coenzyme A Ligase (Hexadecenoate)
   ATP + CoA + Hexadecenoate (n-C16:1) <=> AMP + Hexadecenoyl-CoA (n-C16:1CoA) + Diphosphate  (cytosol)
   Genes: HMPREF9690_RS11795 or HMPREF9690_RS00235

96. C180 Fatty Acid Activation, EC 6.2.1.3
   ATP + CoA + octadecanoate (n-C18:0) => AMP + Diphosphate + Stearoyl-CoA (n-C18:0CoA)  (cytosol)
   Genes: HMPREF9690_RS00235 or HMPREF9690_RS11795

97. C181 Fatty Acid Activation, EC 6.2.1.3
   ATP + CoA + octadecenoate (n-C18:1) => AMP + Octadecenoyl-CoA (n-C18:1CoA) + Diphosphate  (cytosol)
   Genes: HMPREF9690_RS11795 or HMPREF9690_RS00235

98. fatty-acid--CoA ligase (ANTEISO15), EC 6.2.1.3
   ATP + CoA + Fatty acid (Anteiso-C15:0) <=> fa4coa,Anteiso-C15:0 CoA Anteisopentadecanoyl-CoA + AMP + Diphosphate  (cytosol)
   Genes: HMPREF9690_RS00235 or HMPREF9690_RS11795

99. fatty-acid--CoA ligase (ANTEISO17), EC 6.2.1.3
   ATP + CoA + Fatty acid (Anteiso-C17:0) <=> fa12coa,Anteiso-C17:0 CoA Anteisoheptadecanoyl-CoA + AMP + Diphosphate  (cytosol)
   Genes: HMPREF9690_RS11795 or HMPREF9690_RS00235

100. fatty-acid--CoA ligase (ISO14), EC 6.2.1.3
   ATP + CoA + Fatty acid (Iso-C14:0) <=> AMP + fa1coa,Iso-C14:0 CoA Isotetradecanoyl-CoA + Diphosphate  (cytosol)
   Genes: HMPREF9690_RS11795 or HMPREF9690_RS00235

101. fatty-acid--CoA ligase (ISO15), EC 6.2.1.3
   ATP + CoA + Fatty acid (Iso-C15:0) <=> AMP + fa3coa,Iso-C15:0 CoA Isopentadecanoyl-CoA + Diphosphate  (cytosol)
   Genes: HMPREF9690_RS00235 or HMPREF9690_RS11795

102. fatty-acid--CoA ligase (ISO16), EC 6.2.1.3
   ATP + CoA + Fatty acid (iso-C16:0) <=> AMP + fa6coa,Iso-C16:0 CoA Isohexadecanoyl-CoA + Diphosphate  (cytosol)
   Genes: HMPREF9690_RS00235 or HMPREF9690_RS11795

103. fatty-acid--CoA ligase (ISO17), EC 6.2.1.3
   ATP + CoA + Fatty acid (Iso-C17:0) <=> AMP + fa11coa, Iso-C17:0 CoA Isoheptadecanoyl-CoA + Diphosphate  (cytosol)
   Genes: HMPREF9690_RS11795 or HMPREF9690_RS00235

104. 3-hydroxyacyl-CoA dehydrogenase (acetoacetyl-CoA), EC 1.1.1.35
   Acetoacetyl-CoA + H+ + NADH <=> (S)-3-hydroxybutanoyl-CoA(4-) + NAD+  (cytosol)
   Genes: (HMPREF9690_RS27690 or HMPREF9690_RS13190 or HMPREF9690_RS01110 or HMPREF9690_RS09105) and unknown gene

105. 3-hydroxyacyl-CoA dehydratase (3-hydroxybutanoyl-CoA), EC 4.2.1.17
   (S)-3-hydroxybutanoyl-CoA(4-) <=> crotonoyl-CoA(4-) + H2O  (cytosol)
   Genes: HMPREF9690_RS01110 or HMPREF9690_RS09105 or HMPREF9690_RS27690

106. 3-hydroxyacyl-CoA dehydrogenase (3-oxohexanoyl-CoA), EC 1.1.1.35
   3-Oxohexanoyl-CoA + H+ + NADH <=> (S)-3-Hydroxyhexanoyl-CoA + NAD+  (cytosol)
   Genes: (HMPREF9690_RS01110 or HMPREF9690_RS13190 or HMPREF9690_RS09105 or HMPREF9690_RS27690) and unknown gene

107. 3-hydroxyacyl-CoA dehydrogenase (3-oxooctanoyl-CoA), EC 1.1.1.35
   3-Oxooctanoyl-CoA + H+ + NADH <=> (S)-3-Hydroxyoctanoyl-CoA + NAD+  (cytosol)
   Genes: (HMPREF9690_RS27690 or HMPREF9690_RS01110 or HMPREF9690_RS09105 or HMPREF9690_RS13190) and unknown gene

108. 3-hydroxyacyl-CoA dehydratase (3-hydroxyoctanoyl-CoA), EC 4.2.1.17
   (S)-3-Hydroxyoctanoyl-CoA <=> H2O + trans-Oct-2-enoyl-CoA  (cytosol)
   Genes: HMPREF9690_RS01110 or HMPREF9690_RS09105 or HMPREF9690_RS27690

109. 3-hydroxyacyl-CoA dehydrogenase (3-oxodecanoyl-CoA), EC 1.1.1.35
   3-Oxodecanoyl-CoA + H+ + NADH <=> (S)-3-Hydroxydecanoyl-CoA + NAD+  (cytosol)
   Genes: (HMPREF9690_RS27690 or HMPREF9690_RS13190 or HMPREF9690_RS01110 or HMPREF9690_RS09105) and unknown gene

110. 3-hydroxyacyl-CoA dehydratase (3-hydroxydecanoyl-CoA), EC 4.2.1.17
   (S)-3-Hydroxydecanoyl-CoA <=> trans-Dec-2-enoyl-CoA + H2O  (cytosol)
   Genes: HMPREF9690_RS27690 or HMPREF9690_RS01110 or HMPREF9690_RS09105

111. 3-hydroxyacyl-CoA dehydrogenase (3-oxododecanoyl-CoA), EC 1.1.1.35
   3-Oxododecanoyl-CoA + H+ + NADH <=> (S)-3-Hydroxydodecanoyl-CoA + NAD+  (cytosol)
   Genes: unknown gene and (HMPREF9690_RS09105 or HMPREF9690_RS01110 or HMPREF9690_RS13190 or HMPREF9690_RS27690)

112. 3-hydroxyacyl-CoA dehydratase (3-hydroxydodecanoyl-CoA), EC 4.2.1.17
   (S)-3-Hydroxydodecanoyl-CoA <=> trans-Dodec-2-enoyl-CoA + H2O  (cytosol)
   Genes: HMPREF9690_RS01110 or HMPREF9690_RS09105 or HMPREF9690_RS27690

113. 3-hydroxyacyl-CoA dehydrogenase (3-oxotetradecanoyl-CoA), EC 1.1.1.35
   3-Oxotetradecanoyl-CoA + H+ + NADH <=> (S)-3-Hydroxytetradecanoyl-CoA + NAD+  (cytosol)
   Genes: (HMPREF9690_RS27690 or HMPREF9690_RS09105 or HMPREF9690_RS01110 or HMPREF9690_RS13190) and unknown gene

114. 3-hydroxyacyl-CoA dehydratase (3-hydroxytetradecanoyl-CoA), EC 4.2.1.17
   (S)-3-Hydroxytetradecanoyl-CoA <=> H2O + trans-Tetradec-2-enoyl-CoA  (cytosol)
   Genes: HMPREF9690_RS01110 or HMPREF9690_RS09105 or HMPREF9690_RS27690

115. 3-hydroxyacyl-CoA dehydrogenase (3-oxohexadecanoyl-CoA), EC 1.1.1.35
   3-oxopalmitoyl-CoA(4-) + H+ + NADH <=> (S)-3-Hydroxyhexadecanoyl-CoA + NAD+  (cytosol)
   Genes: (HMPREF9690_RS27690 or HMPREF9690_RS13190 or HMPREF9690_RS01110 or HMPREF9690_RS09105) and unknown gene

116. 3-hydroxyacyl-CoA dehydratase (3-hydroxyhexadecanoyl-CoA), EC 4.2.1.17
   (S)-3-Hydroxyhexadecanoyl-CoA <=> H2O + trans-Hexadec-2-enoyl-CoA  (cytosol)
   Genes: HMPREF9690_RS09105 or HMPREF9690_RS01110 or HMPREF9690_RS27690

117. 3-hydroxyadipyl-CoA dehydrogenase (NADH), EC 1.1.1.35
   (3S)-3-Hydroxyadipyl-CoA + NAD+ => H+ + NADH + 3-Oxoadipyl-CoA  (cytosol)
   Genes: (HMPREF9690_RS01110 or HMPREF9690_RS13190 or HMPREF9690_RS09105 or HMPREF9690_RS27690) and unknown gene

118. beta-ketoacyl-ACP synthase, EC 2.3.1.41
   Acetyl-ACP + H+ + Malonyl-[acyl-carrier protein] => acyl carrier protein + Acetoacetyl-ACP + CO2  (cytosol)
   Genes: (HMPREF9690_RS17330 and HMPREF9690_RS17310) or HMPREF9690_RS09150

119. 3-oxoacyl-[acyl-carrier-protein] reductase (n-C4:0), EC 1.1.1.100
   Acetoacetyl-ACP + H+ + NADPH <=> (3R)-3-Hydroxyacyl-[acyl-carrier protein] + NADP+  (cytosol)
   Genes: HMPREF9690_RS20025 or HMPREF9690_RS06375 or HMPREF9690_RS10640 or HMPREF9690_RS16190 or HMPREF9690_RS17320 or HMPREF9690_RS13440